L-proline biosynthesis in Herbinix luporum

Class: Amino-acid biosynthesis. Proteins placed by automatic annotation (unreviewed entries).

Sub-pathway: L-glutamate 5-semialdehyde from L-glutamate
Step 1 of 2: glutamate 5-kinase (EC 2.7.2.11). Genes: proB (SD1D_1062, A0A0K8J5J1)
  L-glutamate + ATP = L-glutamyl 5-phosphate + ADP [RHEA:14877]
Step 2 of 2: glutamate-5-semialdehyde dehydrogenase (EC 1.2.1.41). Genes: proA (SD1D_1065, A0A0K8J4M2)
  L-glutamate 5-semialdehyde + phosphate + NADP(+) = L-glutamyl 5-phosphate + NADPH + H(+) [RHEA:19541]

Sub-pathway: L-proline from L-glutamate 5-semialdehyde
Step 1 of 1: pyrroline-5-carboxylate reductase (EC 1.5.1.2). Genes: proC (SD1D_1074, A0A0K8J567)
  L-proline + NADP(+) = (S)-1-pyrroline-5-carboxylate + NADPH + 2 H(+) [RHEA:14109]
  L-proline + NAD(+) = (S)-1-pyrroline-5-carboxylate + NADH + 2 H(+) [RHEA:14105]
